Phenylalanine, tyrosine and tryptophan biosynthesis - Planctopirus limnophila
KEGG pathway plm00400
Organism: Planctopirus limnophila (Prokaryotes > Bacteria > Planctomycetota > Planctopirus)
The steps and any description are KEGG's general ones. This genome's genes are matched to them by orthology.
Class: Metabolism > Amino acid metabolism

Shikimate pathway, phosphoenolpyruvate + erythrose-4P => chorismate (module M00022, complete in this genome)
1) Phosphoenolpyruvate + D-Erythrose 4-phosphate => 2-Dehydro-3-deoxy-D-arabino-heptonate 7-phosphate. Phosphoenolpyruvate + D-Erythrose 4-phosphate + H2O <=> 2-Dehydro-3-deoxy-D-arabino-heptonate 7-phosphate + Orthophosphate (R01826, EC 2.5.1.54). Catalysed by 3-deoxy-7-phosphoheptulonate synthase: Plim_0134.
2) 2-Dehydro-3-deoxy-D-arabino-heptonate 7-phosphate => 3-Dehydroquinate. 2-Dehydro-3-deoxy-D-arabino-heptonate 7-phosphate <=> 3-Dehydroquinate + Orthophosphate (R03083, EC 4.2.3.4). Catalysed by 3-dehydroquinate synthase: Plim_0047.
3) 3-Dehydroquinate <=> 3-Dehydroshikimate. 3-Dehydroquinate <=> 3-Dehydroshikimate + H2O (R03084, EC 4.2.1.10). Catalysed by 3-dehydroquinate dehydratase / shikimate dehydrogenase: Plim_1543, Plim_1839.
4) 3-Dehydroshikimate <=> Shikimate. Shikimate + NADP+ <=> 3-Dehydroshikimate + NADPH + H+ (R02413, EC 1.1.1.25). Catalysed by 3-dehydroquinate dehydratase / shikimate dehydrogenase: Plim_1543, Plim_1839.
5) Shikimate => Shikimate 3-phosphate. ATP + Shikimate <=> ADP + Shikimate 3-phosphate (R02412, EC 2.7.1.71). Catalysed by shikimate kinase: Plim_1840.
6) Shikimate 3-phosphate <=> 5-O-(1-Carboxyvinyl)-3-phosphoshikimate. Phosphoenolpyruvate + Shikimate 3-phosphate <=> Orthophosphate + 5-O-(1-Carboxyvinyl)-3-phosphoshikimate (R03460, EC 2.5.1.19). Catalysed by 3-phosphoshikimate 1-carboxyvinyltransferase: Plim_1108.
7) 5-O-(1-Carboxyvinyl)-3-phosphoshikimate => Chorismate. 5-O-(1-Carboxyvinyl)-3-phosphoshikimate <=> Chorismate + Orthophosphate (R01714, EC 4.2.3.5). Catalysed by chorismate synthase: Plim_1702.

Tryptophan biosynthesis, chorismate => tryptophan (module M00023, complete in this genome)
1) Chorismate => Anthranilate. Chorismate + Ammonia <=> Anthranilate + Pyruvate + H2O (R00985, EC 4.1.3.27). Catalysed by anthranilate synthase component I: Plim_0761; anthranilate synthase component II: Plim_0052. Alternatively: Chorismate + L-Glutamine <=> Anthranilate + Pyruvate + L-Glutamate (R00986, EC 4.1.3.27). Catalysed by anthranilate synthase component I: Plim_0761; anthranilate synthase component II: Plim_0052.
2) Anthranilate <=> N-(5-Phospho-D-ribosyl)anthranilate. N-(5-Phospho-D-ribosyl)anthranilate + Diphosphate <=> Anthranilate + 5-Phospho-alpha-D-ribose 1-diphosphate (R01073, EC 2.4.2.18). Catalysed by anthranilate phosphoribosyltransferase: Plim_0847.
3) N-(5-Phospho-D-ribosyl)anthranilate <=> 1-(2-Carboxyphenylamino)-1-deoxy-D-ribulose 5-phosphate (R03509, EC 5.3.1.24). Catalysed by phosphoribosylanthranilate isomerase: Plim_4032.
4) 1-(2-Carboxyphenylamino)-1-deoxy-D-ribulose 5-phosphate <=> Indoleglycerol phosphate. 1-(2-Carboxyphenylamino)-1-deoxy-D-ribulose 5-phosphate <=> Indoleglycerol phosphate + CO2 + H2O (R03508, EC 4.1.1.48). Catalysed by indole-3-glycerol phosphate synthase: Plim_2195.
5) Indoleglycerol phosphate <=> L-Tryptophan. L-Serine + Indoleglycerol phosphate <=> L-Tryptophan + D-Glyceraldehyde 3-phosphate + H2O (R02722, EC 4.2.1.20). Catalysed by tryptophan synthase alpha chain: Plim_3190; tryptophan synthase beta chain: Plim_3191.

Phenylalanine biosynthesis, chorismate => phenylpyruvate => phenylalanine (module M00024, partly present)
1) Chorismate <=> Prephenate (R01715, EC 5.4.99.5). Catalysed by chorismate mutase: Plim_2024; chorismate mutase / prephenate dehydratase: Plim_2048.
2) Prephenate => Phenylpyruvate. Prephenate <=> Phenylpyruvate + H2O + CO2 (R01373, EC 4.2.1.51). Catalysed by chorismate mutase / prephenate dehydratase: Plim_2048.
3) Phenylpyruvate <=> L-Phenylalanine. L-Phenylalanine + 2-Oxoglutarate <=> Phenylpyruvate + L-Glutamate (R00694, EC 2.6.1.1, 2.6.1.9). Catalysed by aspartate aminotransferase: Plim_0135; histidinol-phosphate aminotransferase: Plim_3414.

Tyrosine biosynthesis, chorismate => HPP => tyrosine (module M00025, partly present)
1) Chorismate <=> Prephenate. Reaction R01715 (Plim_2024, Plim_2048), as in step 1 of module M00024.
2) Prephenate <=> 3-(4-Hydroxyphenyl)pyruvate. Prephenate + NAD+ <=> 3-(4-Hydroxyphenyl)pyruvate + CO2 + NADH + H+ (R01728, EC 1.3.1.12). Catalysed by prephenate dehydrogenase: Plim_1828.
3) 3-(4-Hydroxyphenyl)pyruvate <=> L-Tyrosine. L-Tyrosine + 2-Oxoglutarate <=> 3-(4-Hydroxyphenyl)pyruvate + L-Glutamate (R00734, EC 2.6.1.1, 2.6.1.9). Catalysed by aspartate aminotransferase: Plim_0135; histidinol-phosphate aminotransferase: Plim_3414.

Further reactions
L-Arogenate => L-Phenylalanine. L-Arogenate <=> L-Phenylalanine + H2O + CO2 (R00691, EC 4.2.1.51). Catalysed by chorismate mutase / prephenate dehydratase: Plim_2048.
Indoleglycerol phosphate <=> Indole. Indoleglycerol phosphate <=> Indole + D-Glyceraldehyde 3-phosphate (R02340, EC 4.2.1.20). Catalysed by tryptophan synthase alpha chain: Plim_3190; tryptophan synthase beta chain: Plim_3191.
Indole => L-Tryptophan. L-Serine + Indole <=> L-Tryptophan + H2O (R00674, EC 4.2.1.20). Catalysed by tryptophan synthase alpha chain: Plim_3190; tryptophan synthase beta chain: Plim_3191.

Modules complete in this genome
Shikimate pathway, phosphoenolpyruvate + erythrose-4P => chorismate (M00022)
Tryptophan biosynthesis, chorismate => tryptophan (M00023)
